Gut microbiome atlas model msp_0533: Glycine, serine and threonine metabolism
Organism: unclassified Roseburia (metagenomic species pangenome msp_0533)
23 reactions.
The model file names no subsystems; reactions are grouped by the subsystem or pathway that their identifiers have in BiGG, VMH, KEGG or MetaCyc, so a group may be only a fragment of its pathway.

reaction | equation | compartment | EC | gene rule | PMID
rxn00337: ATP:L-aspartate 4-phosphotransferase | ATP + L-Aspartate + H+ <-> ADP + 4-Phospho-L-aspartate | cytosol | 2.7.2.4 | - | -
rxn01643: L-Aspartate-4-semialdehyde:NADP+ oxidoreductase (phosphorylating) | NADP + Phosphate + L-Aspartate4-semialdehyde <-> NADPH + 4-Phospho-L-aspartate | cytosol | 1.2.1.11 | - | -
rxn00420: L-O-Phosphoserine phosphohydrolase | H2O + phosphoserine -> Phosphate + L-Serine + H+ | cytosol | 3.1.3.3 | - | -
rxn00165: L-serine ammonia-lyase | L-Serine -> NH3 + Pyruvate | cytosol | 4.2.1.13, 4.3.1.15, 4.3.1.17, 4.3.1.19 | - | -
rxn00422: L-Serine:pyruvate aminotransferase | Pyruvate + L-Serine <-> L-Alanine + Hydroxypyruvate | cytosol | 2.6.1.51 | - | -
rxn00424: L-Serine:glyoxylate aminotransferase | Glyoxalate + L-Serine <-> Glycine + Hydroxypyruvate | cytosol | 2.6.1.45 | - | -
rxn00275: Glycine:2-oxoglutarate aminotransferase | 2-Oxoglutarate + Glycine <-> L-Glutamate + Glyoxalate | cytosol | 2.6.1.4 | - | -
rxn02914: 3-Phosphoserine:2-oxoglutarate aminotransferase | 2-Oxoglutarate + phosphoserine <-> L-Glutamate + 3-Phosphonooxypyruvate | cytosol | 2.6.1.52 | - | -
rxn04786: L-2,4-diaminobutyrate:2-oxoglutarate 4-aminotransferase | L-Glutamate + L-Aspartate4-semialdehyde <-> 2-Oxoglutarate + L-2,4-Diaminobutyrate | cytosol | 2.6.1.76 | - | -
rxn07465: L-2,4-diaminobutanoate carboxy-lyase | H+ + L-2,4-Diaminobutyrate -> CO2 + 1,3-Propanediamine | cytosol | 4.1.1.86 | - | -
rxn01101: 3-Phospho-D-glycerate:NAD+ 2-oxidoreductase | NADH + H+ + 3-Phosphonooxypyruvate -> NAD + 3-Phosphoglycerate | cytosol | 1.1.1.95 | - | -
rxn00692: 5,10-Methylenetetrahydrofolate:glycine hydroxymethyltransferase | H2O + Glycine + 5-10-Methylenetetrahydrofolate <-> L-Serine + Tetrahydrofolate | cytosol | 2.1.2.1 | - | -
rxn01964: L-Serine hydro-lyase (adding indoleglycerol-phosphate) | L-Serine + Indoleglycerol phosphate -> H2O + L-Tryptophan + Glyceraldehyde3-phosphate | cytosol | 4.2.1.20 | - | -
rxn06044: CDPdiacylglycerol:L-serine 3-O-phosphatidyltransferase | L-Serine + CDP-diacylglycerol -> CMP + H+ + ps_BS | cytosol | 2.7.8.8 | - | -
rxn06600: S-aminomethyldihydrolipoylprotein:(6S)-tetrahydrofolate | Tetrahydrofolate + S-Aminomethyldihydrolipoylprotein <-> NH3 + 5-10-Methylenetetrahydrofolate + Dihydrolipolprotein | cytosol | 2.1.2.10 | - | -
rxn06493: dihydrolipoylprotein:NAD+ oxidoreductase | NAD + Dihydrolipolprotein <-> NADH + H+ + Lipoylprotein | cytosol | 1.8.1.4 | - | -
rxn06377: glycine:lipoylprotein oxidoreductase (decarboxylating and | Glycine + H+ + Lipoylprotein -> CO2 + S-Aminomethyldihydrolipoylprotein | cytosol | 1.4.4.2 | - | -
rxn00433: Sarcosine:oxygen oxidoreductase (demethylating) | H2O + O2 + Sarcosine -> H2O2 + Glycine + Formaldehyde | cytosol | 1.5.3.1 | - | -
rxn00742: L-Cystathionine Lysteine-lyase (deaminating) | H2O + Cystathionine <-> NH3 + L-Cysteine + 2-Oxobutyrate | cytosol | 4.4.1.1 | - | -
rxn01068: L-Threonine:NAD+ oxidoreductase | NADH + H+ + L-2-Amino-acetoacetate -> NAD + L-Threonine | cytosol | 1.1.1.103 | - | -
rxn00737: L-threonine ammonia-lyase | L-Threonine -> NH3 + 2-Oxobutyrate | cytosol | 4.3.1.19 | - | -
rxn01300: ATP:L-homoserine O-phosphotransferase | ATP + L-Homoserine -> ADP + O-Phospho-L-homoserine | cytosol | 2.7.1.39 | - | -
rxn01069: O-Phospho-L-homoserine phospho-lyase (adding water) | H2O + O-Phospho-L-homoserine -> Phosphate + H+ + L-Threonine | cytosol | 4.2.3.1, 4.2.99.2 | - | -